Organism: Francisella opportunistica. Proteins placed by automatic annotation (unreviewed entries).

Sub-pathway: L-leucine from 3-methyl-2-oxobutanoate
Step 2 of 4: 3-isopropylmalate dehydratase (EC 4.2.1.33). Genes: leuD (CGC43_00125, A0A345JP59), leuC (CGC43_00130, A0A345JP60)
  (2R,3S)-3-isopropylmalate = (2S)-2-isopropylmalate [RHEA:32287]
Step 3 of 4: 3-isopropylmalate dehydrogenase (EC 1.1.1.85). Genes: leuB (CGC43_00120, A0A345JP58)
  (2R,3S)-3-isopropylmalate + NAD(+) = 4-methyl-2-oxopentanoate + CO2 + NADH [RHEA:32271]
Step 4 of 4: branched-chain-amino-acid transaminase (EC 2.6.1.42). Genes: ilvE (CGC43_00140, A0A345JP62)
  L-leucine + 2-oxoglutarate = 4-methyl-2-oxopentanoate + L-glutamate [RHEA:18321]
  L-valine + 2-oxoglutarate = 3-methyl-2-oxobutanoate + L-glutamate [RHEA:24813]
  L-isoleucine + 2-oxoglutarate = (S)-3-methyl-2-oxopentanoate + L-glutamate [RHEA:24801]

Not placed at a step:
Other members. Genes: CGC43_00135 (A0A345JP61)

Pathway: L-leucine biosynthesis (amino-acid biosynthesis) in Francisella opportunistica.
